Vesicle trafficking > post-Golgi trafficking > vesicle tethering > TRAPP-III-complex-specific components > component TRAPPC12
Hordeum vulgare, MapMan bin assignment (PLAZA 5.0)

Identifier: 22.3.4.7.3
Parent bin: Vesicle trafficking > post-Golgi trafficking > vesicle tethering > TRAPP-III-complex-specific components

Genes assigned to this bin (1):
- Horvu_MOREX_6H01G353100
